1-deoxy-D-xylulose 5-phosphate biosynthesis in Myroides odoratus

Class: Metabolic intermediate biosynthesis. Proteins placed by automatic annotation (unreviewed entries).

Sub-pathway: 1-deoxy-D-xylulose 5-phosphate from D-glyceraldehyde 3-phosphate and pyruvate
Step 1 of 1: 1-deoxy-D-xylulose-5-phosphate synthase (EC 2.2.1.7). Genes: dxs_2 (NCTC11179_03305, A0A378U3F8)
  D-glyceraldehyde 3-phosphate + pyruvate + H(+) = 1-deoxy-D-xylulose 5-phosphate + CO2 [RHEA:12605]
